Organism: Humisphaera borealis. Proteins placed by automatic annotation (unreviewed entries).

Sub-pathway: 2-oxobutanoate from pyruvate
Step 1 of 3: (R)-citramalate synthase (EC 2.3.3.21). Genes: IPV69_04940 (A0A7M2WYX6)
  pyruvate + acetyl-CoA + H2O = (3R)-citramalate + CoA + H(+) [RHEA:19045]

Sub-pathway: L-isoleucine from 2-oxobutanoate
Step 1 of 4: acetolactate synthase (EC 2.2.1.6). Genes: ilvN (IPV69_09565, A0A7M2X2D1), ilvB (IPV69_12980, A0A7M2X5X6)
  2 pyruvate + H(+) = (2S)-2-acetolactate + CO2 [RHEA:25249]
Step 2 of 4: ketol-acid reductoisomerase (NADP(+)) (EC 1.1.1.86); ketol-acid reductoisomerase [NAD(P)(+)] (EC 1.1.1.383). Genes: ilvC (IPV69_21535, A0A7M2WU38)
  (2R)-2,3-dihydroxy-3-methylbutanoate + NADP(+) = (2S)-2-acetolactate + NADPH + H(+) [RHEA:22068]
  (2R,3R)-2,3-dihydroxy-3-methylpentanoate + NADP(+) = (S)-2-ethyl-2-hydroxy-3-oxobutanoate + NADPH + H(+) [RHEA:13493]
Step 3 of 4: dihydroxy-acid dehydratase (EC 4.2.1.9). Genes: ilvD (IPV69_03530, A0A7M2X038)
  (2R)-2,3-dihydroxy-3-methylbutanoate = 3-methyl-2-oxobutanoate + H2O [RHEA:24809]
  (2R,3R)-2,3-dihydroxy-3-methylpentanoate = (S)-3-methyl-2-oxopentanoate + H2O [RHEA:27694]
Step 4 of 4: branched-chain-amino-acid transaminase (EC 2.6.1.42). Genes: ilvE (IPV69_25545, A0A7M2WVF7)
  L-isoleucine + 2-oxoglutarate = (S)-3-methyl-2-oxopentanoate + L-glutamate [RHEA:24801]
  L-leucine + 2-oxoglutarate = 4-methyl-2-oxopentanoate + L-glutamate [RHEA:18321]
  L-valine + 2-oxoglutarate = 3-methyl-2-oxobutanoate + L-glutamate [RHEA:24813]

Pathway: L-isoleucine biosynthesis (amino-acid biosynthesis) in Humisphaera borealis.
